Pentose phosphate pathway in Pheucticus melanocephalus

Class: Carbohydrate degradation. Proteins placed by automatic annotation (unreviewed entries).

Sub-pathway: D-glyceraldehyde 3-phosphate and beta-D-fructose 6-phosphate from D-ribose 5-phosphate and D-xylulose 5-phosphate (non-oxidative stage)
Step 2 of 3: transaldolase (EC 2.2.1.2). Genes: Taldo1 (PHEMEL_R10875, A0A7K7D517)
  D-sedoheptulose 7-phosphate + D-glyceraldehyde 3-phosphate = D-erythrose 4-phosphate + beta-D-fructose 6-phosphate [RHEA:17053]

Sub-pathway: D-ribulose 5-phosphate from D-glucose 6-phosphate (oxidative stage)
Step 3 of 3: phosphogluconate dehydrogenase (NADP(+)-dependent, decarboxylating) (EC 1.1.1.44). Genes: Pgd (PHEMEL_R04907, A0A7K7DCK2)
  6-phospho-D-gluconate + NADP(+) = D-ribulose 5-phosphate + CO2 + NADPH [RHEA:10116]

Not placed at a step:
Other members. Genes: H6pd (PHEMEL_R14026, A0A7K7DHF6)
